Organism: Rattus norvegicus (translated from human by orthology)

Regulation collected from pathway and interaction resources:
- Cdk1 (Cyclin-dependent kinase 1) acts on [this gene product] [Kinexus; PMID 18234856]
- Myc (Myc proto-oncogene protein) activates [this gene product] [SPIKE; PMID 17093053]
- Signalling regulators without a cited paper, each activates [this gene product]: Rcc1 [Wang]
- A0A0G2JSI8 regulates transcription of [this gene product] [HTRIdb; PMID 20610535]
- Foxp3 regulates transcription of [this gene product] [HTRIdb; PMID 20554955]
- Binding partners, no direction known: A0A8I5ZY85 [HPRD, HuRI, SPIKE; PMID 16189514, 16713569]; A0A8I6ADL6 [HPRD, HuRI, SPIKE; PMID 16189514, 16713569]; A6HBA4 [HPRD, HuRI, IntAct, SPIKE; PMID 16189514, 25416956, 16713569]; A6I509 [HPRD, SPIKE; PMID 16189514, 16713569]; Ap2b1 [HPRD, HuRI, SPIKE; PMID 16189514, 16713569]; Apc [SPIKE; PMID 20936779]; Atxn1 [HPRD, SPIKE; PMID 16713569]; Cep55 [HPRD, SPIKE; PMID 16189514, 16713569]; Gfap [HPRD, SPIKE; PMID 16189514, 16713569]; Golga2 [HPRD, SPIKE; PMID 16189514, 16713569]; Gyg1 [HPRD, SPIKE; PMID 16189514, 16713569]; Kpna3 [HINT, SPIKE; PMID 33961781, 35271311, 16713569]; Lpxn [HPRD, HuRI, SPIKE; PMID 16189514, 16713569]; Rbpms [HPRD, IntAct, SPIKE; PMID 16189514, 25416956, 16713569]; Tex11 [HPRD, IntAct, SPIKE; PMID 16189514, 25416956, 16713569]; Trim23 [HPRD, HuRI, SPIKE; PMID 16189514, 16713569]

Target: A6J0D1
Identifier: A6J0D1